pseudouridine degradation

Organism: Dianthus caryophyllus
Source: CarnationCyc enzyme list, placed on PMN pathways by enzyme name (computationally predicted pathway/genome database)

Identifier: PWY-6019
Pathway class: Purine Nucleotide Degradation
Evidence in the reference record: computational

Summary (from the reference record of this pathway):
A bewildering number of post-transcriptional modifications are introduced into cellular RNAs by different enzymes [PMID 12581659]. The most abundant post-transcriptional nucleobase modification in cellular RNAs is the isomerization of uridine to pseudouridine, which is carried out by the enzyme pseudouridine synthase in a reaction that does not require any cofactors. In pseudouridine uracil is bound to the to ribose through C5 rather than through N1 as is the case for uridine. The synthase severs the normal glycosidic C-N bond of uridine, flips the uracil moiety along its N3-C6 axis, and forms a glycosidic C-C bond with C5. Pseudouridine is one of few molecules that have a glycosidic C-C bond.

Pseudouridine synthases belong to four different families, which are represented in Escherichia coli by the truA, truB, rluA and rsuA. The only sequence element that is absolutely conserved among the four families of enzymes is a catalytic aspartic acid [PMID 9425056, 11720289, 10428788].

Pseudouridylation is found in organisms from all kingdoms. Mammalian rRNA contains about 100 pseudouridines per ribosome, and tRNAs contain an average of 3 - 4 pseudouridines. While many eukaryotes possess the ability to degrade pseudouridine, mammals appear to have lost this ability, and pseudouridine is excreted in their urine.

Pseudouridine has been shown to serve as a source of uracil for a strain of Escherichia coli that is deficient in pyrimidine synthesis [PMID 4882030]. It was shown that pseudouridine was first phosphorylated by a kinase to pseudouridine 5'-phosphate [PMID 4334133], followed by hydrolysis to D-ribose 5-phosphate and uracil [PMID 4912525]. The genes encoding these two enzymes have been discovered in Escherichia coli UTI89, a uropathogenic strain [PMID 18591240]. The genes were cloned, and the enzymes were purified and characterized, conforming the proposed function.

Similar genes were found in the genomes of many bacteria and almost all eukaryotes [PMID 18591240].

Reaction steps:
1. pseudouridine + ATP => H+ + pseudouridine 5'-phosphate + ADP (EC 2.7.1.83; PSEUDOURIDINE-KINASE-RXN)
   enzyme: pseudouridine kinase, encoded by DCA26815, DCA8909
2. H2O + pseudouridine 5'-phosphate => D-ribofuranose 5-phosphate + uracil (EC 4.2.1.70; RXN0-5398)
   enzyme: pseudouridine-5'-phosphate glycosidase, encoded by DCA39615, DCA10757, DCA56902

Genes (5): DCA26815, DCA8909, DCA39615, DCA10757, DCA56902
